A KEGG organism pathway
Organism: Bengtsoniella intestinalis (Prokaryotes > Bacteria > Clostridia > Bengtsoniella)
Genes are placed on KEGG's reference pathway by orthology. The organism may not use every step.
Only part of this genome's gene assignments is listed here.

[Genes]
mraY (RFF05_15365): phospho-N-acetylmuramoyl-pentapeptide-transferase [K01000; EC 2.7.8.13]
alr (RFF05_01045): alanine racemase [K01775; EC 5.1.1.1]
murF (RFF05_00815): UDP-N-acetylmuramoyl-tripeptide--D-alanyl-D-alanine ligase [K01929; EC 6.3.2.10]
RFF05_11920: M15 family metallopeptidase [K07260; EC 3.4.17.14]
RFF05_08285: VanW family protein [K18346]

This pathway is Vancomycin resistance - Bengtsoniella intestinalis.
KEGG pathway bie01502
Class: Human Diseases > Drug resistance: antimicrobial

Vancomycin (VCM) is a glycopeptide antibiotic agent that inhibits the synthesis of peptidolgycan in the production of bacterial cell walls. It is active in most Gram-positive bacteria and acts by binding to the D-Ala-D-Ala C-terminus of pentapeptide, thus blocking the addition of subunits to the peptidoglycan backbone. The resistance to VCM was first described among enterococci in the late 1980s in Europe. Subsequently, vancomycin-resistant enteococci (VRE) have been observed in many countries. The genes encoding resistance are carried on plasmids that can tranfer themselves from cell to cell and on tranponsons that can jump from plamids to the chromosome. Up to now, at least six resistance operon types are characterized, namely VanA, VanB, VanC, VanD, VanE and VanG. The VanA and VanB operons are detected on plasmids or in the chromosome, whereas the rest are found in the chromosome. In addition, Streptomyces, which is non-pathogenic, non-glycopeptide-producing actinomycete, also shows high-level resistance to VCM. In Streptomyces, novel genes (vanK and vanJ) are characterized with no counterparts found in the resistance clusters of pathogenic bacteria. The expression of vancomycin resistance pathway is induced by the VanS-VanR two component system, and D-Ala-D-Lac or D-Ala-D-Ser dipsipeptides are formed in place of D-Ala-D-Ala dipeptide. Thus, VCM cannot bind to pentadepsipeptide[D-Lac] or pentadepsipeptide[D-Ser]. The D-Ala-D-Lac variation shows high levels of resistance to VCM, especially in VanA type, wheras the D-Ala-D-Ser variation shows low levels of resistance. The modified pepidoglycan can interact with cross-linking enzymes (PBPs), thus cell wall is successfully formed.
